O2/CO2 exchange in erythrocytes

Organism: Bos taurus
Source: Reactome R-BTA-1480926; GO: bicarbonate transport (GO:0015701)

Inferred computationally, by protein orthology, from the curated human pathway; names of forms and residue numbers follow that pathway's proteins.

Evidence (PubMed): 17573207, 16679072, 10747205, 9050246, 19879980, 15491402

Part of: Transport of small molecules
Contains the pathways:
- Erythrocytes take up carbon dioxide and release oxygen
- Erythrocytes take up oxygen and release carbon dioxide

Members (sub-pathways included) (12): AQP1, CA1, CA2, CA4, CYB5R1, CYB5R4, CYB5R5, F1N310, F6QPG2, HBA, HBB, RHAG